Cell wall organisation > pectin > xylogalacturonan > biosynthesis
Spirodela polyrhiza, MapMan bin assignment (MapMan store resource 545)

Identifier: 21.3.4.1
Parent bin: Cell wall organisation > pectin > xylogalacturonan
Child terms with annotated genes: Cell wall organisation > pectin > xylogalacturonan > biosynthesis > xylogalacturonan xylosyltransferase (2)

Cell wall organisation > pectin > xylogalacturonan > biosynthesis > xylogalacturonan xylosyltransferase (2):
spipo18g0034300, spipo25g0001000
